Oxidative phosphorylation in Frankia casuarinae

Class: Energy metabolism. Proteins placed by automatic annotation (unreviewed entries).

Member: cytochrome-c oxidase (EC 7.1.1.9). Genes: Francci3_3821 (Q2J6C1), Francci3_3116 (Q2J8B9), Francci3_2493 (Q2JA32), Francci3_2009 (Q2JBF9)
  4 Fe(II)-[cytochrome c] + O2 + 8 H(+)(in) = 4 Fe(III)-[cytochrome c] + 2 H2O + 4 H(+)(out) [RHEA:11436]
